Pathway: Pentose and glucuronate interconversions - Billgrantia antri
KEGG pathway hsv00040
Organism: Billgrantia antri (Prokaryotes > Bacteria > other Gammaproteobacteria > Billgrantia)
Derived from the reference map by orthology, which does not show that the pathway is active here.
Class: Metabolism > Carbohydrate metabolism

Glucuronate degradation, glucuronate => pyruvate + glyceraldehyde-3P (module M00061, partly present):
(1) D-Glucuronate <=> D-Fructuronate (R01482, EC 5.3.1.12). Catalysed by glucuronate isomerase: uxaC (HNO53_06370).
(2) D-Fructuronate <=> D-Mannonate. D-Mannonate + NAD+ <=> D-Fructuronate + NADH + H+ (R02454, EC 1.1.1.57). Catalysed by fructuronate reductase: HNO53_06400.
(3) D-Mannonate <=> 2-Dehydro-3-deoxy-D-gluconate. D-Mannonate <=> 2-Dehydro-3-deoxy-D-gluconate + H2O (R05606, EC 4.2.1.8). Catalysed by mannonate dehydratase: uxuA (HNO53_06405); mannonate dehydratase: HNO53_06375.
(4) 2-Dehydro-3-deoxy-D-gluconate <=> 2-Dehydro-3-deoxy-6-phospho-D-gluconate. Reaction R01541. No gene is listed for this step.
(5) 2-Dehydro-3-deoxy-6-phospho-D-gluconate <=> Pyruvate + D-Glyceraldehyde 3-phosphate. 2-Dehydro-3-deoxy-6-phospho-D-gluconate <=> D-Glyceraldehyde 3-phosphate + Pyruvate (R05605, EC 4.1.2.14). Catalysed by 2-dehydro-3-deoxyphosphogluconate aldolase / (4S)-4-hydroxy-2-oxoglutarate aldolase: HNO53_16065.

Further reactions:
* UDP-glucose <=> UDP-glucuronate. UDP-glucose + H2O + 2 NAD+ <=> UDP-glucuronate + 2 NADH + 2 H+ (R00286, EC 1.1.1.22). Catalysed by UDPglucose 6-dehydrogenase: HNO53_09290, HNO53_10115, HNO53_15190.
* D-Xylulose <=> D-Xylulose 5-phosphate. ATP + D-Xylulose <=> ADP + D-Xylulose 5-phosphate (R01639, EC 2.7.1.17). Catalysed by xylulokinase: xylB (HNO53_07025).
* D-Glucose 1-phosphate => UDP-glucose. UTP + D-Glucose 1-phosphate <=> Diphosphate + UDP-glucose (R00289, EC 2.7.7.9). Catalysed by UTP--glucose-1-phosphate uridylyltransferase: galU (HNO53_10110).
* D-Galacturonate <=> D-Tagaturonate (R01983, EC 5.3.1.12). Catalysed by glucuronate isomerase: uxaC.
* D-Altronate => 2-Dehydro-3-deoxy-D-gluconate. D-Altronate <=> 2-Dehydro-3-deoxy-D-gluconate + H2O (R01540, EC 4.2.1.7). Catalysed by altronate hydrolase: HNO53_09585.
* L-Gulonate <=> D-Fructuronate. L-Gulonate + NAD+ <=> D-Fructuronate + NADH + H+ (R10848, EC 1.1.1.380). Catalysed by L-gulonate 5-dehydrogenase: HNO53_06380.
* D-Xylose => D-Xylonolactone. D-Xylose + NAD+ <=> D-Xylonolactone + NADH + H+ (R01429, EC 1.1.1.175). Catalysed by D-xylose 1-dehydrogenase: HNO53_06525.
* D-Xylonolactone <=> D-Xylonate. D-Xylonolactone + H2O <=> D-Xylonate (R02427, EC 3.1.1.110). Catalysed by xylono-1,5-lactonase: HNO53_06500.
* D-Xylonate <=> 2-Dehydro-3-deoxy-D-xylonate. D-Xylonate <=> 2-Dehydro-3-deoxy-D-xylonate + H2O (R02429, EC 4.2.1.82). Catalysed by xylonate dehydratase: HNO53_06570.
* 2,5-Dioxopentanoate => 2-Oxoglutarate. 2,5-Dioxopentanoate + NADP+ + H2O <=> 2-Oxoglutarate + NADPH + H+ (R00264, EC 1.2.1.26). Catalysed by 2,5-dioxopentanoate dehydrogenase: HNO53_00205, HNO53_06440, HNO53_06515.
* 2-Dehydro-3-deoxy-D-gluconate <=> (4S)-4,6-Dihydroxy-2,5-dioxohexanoate. 2-Dehydro-3-deoxy-D-gluconate + NAD+ <=> (4S)-4,6-Dihydroxy-2,5-dioxohexanoate + NADH + H+ (R01542, EC 1.1.1.127). Catalysed by 2-dehydro-3-deoxy-D-gluconate 5-dehydrogenase: kduD (HNO53_09600).
* D-Ribulose 5-phosphate <=> D-Xylulose 5-phosphate (R01529, EC 5.1.3.1). Catalysed by ribulose-phosphate 3-epimerase: rpe (HNO53_14955).
